Organism: Salvia bowleyana
Source: MapMan bin assignment (PLAZA 5.0)

Genes assigned to this bin (2):
- SalBow1G5351
- SalBow1G7817

MapMan bin: Protein biosynthesis > organelle machinery > mitochondrial ribosome > small ribosomal subunit proteome > component mtRPS10
Identifier: 17.7.1.2.8
Parent bin: Protein biosynthesis > organelle machinery > mitochondrial ribosome > small ribosomal subunit proteome
